Phenylpropanoid biosynthesis - Eutrema salsugineum (saltwater cress)
KEGG pathway eus00940
Organism: Eutrema salsugineum (saltwater cress) (Eukaryotes > Plants > Eudicots > Mustard family)
Genes are placed on KEGG's reference pathway by orthology. The organism may not use every step.
Class: Metabolism > Biosynthesis of other secondary metabolites

Phenylpropanoids are a group of plant secondary metabolites derived from phenylalanine and having a wide variety of functions both as structural and signaling molecules. Phenylalanine is first converted to cinnamic acid by deamination. It is followed by hydroxylation and frequent methylation to generate coumaric acid and other acids with a phenylpropane (C6-C3) unit. Reduction of the CoA-activated carboxyl groups of these acids results in the corresponding aldehydes and alcohols. The alcohols are called monolignols, the starting compounds for biosynthesis of lignin.

Monolignol biosynthesis, phenylalanine/tyrosine => monolignol (module M00039, complete in this genome):
1) L-Phenylalanine => trans-Cinnamate. L-Phenylalanine <=> trans-Cinnamate + Ammonia (R00697, EC 4.3.1.24). Catalysed by phenylalanine ammonia-lyase: EUTSA_v10010153mg, EUTSA_v10016314mg, EUTSA_v10020168mg.
2) trans-Cinnamate => 4-Coumarate. trans-Cinnamate + [Reduced NADPH---hemoprotein reductase] + Oxygen <=> 4-Coumarate + [Oxidized NADPH---hemoprotein reductase] + H2O (R02253, EC 1.14.14.91). Catalysed by trans-cinnamate 4-monooxygenase: EUTSA_v10016544mg, EUTSA_v10016545mg.
3) New starting compound: L-Tyrosine => 4-Coumarate. Reaction R00737. No gene is listed for this step.
4) 4-Coumarate => p-Coumaroyl-CoA. ATP + 4-Coumarate + CoA <=> AMP + Diphosphate + p-Coumaroyl-CoA (R01616, EC 6.2.1.12). Catalysed by 4-coumarate--CoA ligase: EUTSA_v10000513mg, EUTSA_v10003983mg, EUTSA_v10011357mg, EUTSA_v10020403mg, EUTSA_v10020406mg, EUTSA_v10020439mg, EUTSA_v10022462mg, EUTSA_v10023400mg, EUTSA_v10024787mg, EUTSA_v10028562mg, EUTSA_v10028563mg.
5) p-Coumaroyl-CoA => 4-Hydroxycinnamyl aldehyde. 4-Hydroxycinnamyl aldehyde + CoA + NADP+ <=> p-Coumaroyl-CoA + NADPH + H+ (R01615, EC 1.2.1.44). Catalysed by cinnamoyl-CoA reductase: EUTSA_v10008111mg, EUTSA_v10011653mg, EUTSA_v10014099mg, EUTSA_v10018849mg.
6) 4-Hydroxycinnamyl aldehyde => 4-Coumaryl alcohol. 4-Hydroxycinnamyl aldehyde + NADPH + H+ <=> 4-Coumaryl alcohol + NADP+ (R07437, EC 1.1.1.195). Catalysed by cinnamyl-alcohol dehydrogenase: EUTSA_v10000712mg, EUTSA_v10018769mg, EUTSA_v10020991mg, EUTSA_v10025540mg, EUTSA_v10025545mg, EUTSA_v10025561mg, EUTSA_v10025563mg; cinnamyl-alcohol dehydrogenase: EUTSA_v10007327mg, EUTSA_v10016496mg.
7) From the product of step 4: p-Coumaroyl-CoA => 4-Coumaroylshikimate. p-Coumaroyl-CoA + Shikimate <=> CoA + 4-Coumaroylshikimate (R02416, EC 2.3.1.133). Catalysed by shikimate O-hydroxycinnamoyltransferase: EUTSA_v10011497mg, EUTSA_v10013552mg, EUTSA_v10022690mg.
8) 4-Coumaroylshikimate => 5-O-Caffeoylshikimic acid. 4-Coumaroylshikimate + [Reduced NADPH---hemoprotein reductase] + Oxygen <=> 5-O-Caffeoylshikimic acid + [Oxidized NADPH---hemoprotein reductase] + H2O (R06582, EC 1.14.14.96). Catalysed by 5-O-(4-coumaroyl)-D-quinate 3'-monooxygenase: EUTSA_v10016538mg.
9) 5-O-Caffeoylshikimic acid => Caffeoyl-CoA. 5-O-Caffeoylshikimic acid + CoA <=> Caffeoyl-CoA + Shikimate (R07433, EC 2.3.1.133). Catalysed by shikimate O-hydroxycinnamoyltransferase: EUTSA_v10011497mg, EUTSA_v10013552mg, EUTSA_v10022690mg.
10) Caffeoyl-CoA => Feruloyl-CoA. S-Adenosyl-L-methionine + Caffeoyl-CoA <=> S-Adenosyl-L-homocysteine + Feruloyl-CoA (R01942, EC 2.1.1.104). Catalysed by caffeoyl-CoA O-methyltransferase: EUTSA_v10008647mg, EUTSA_v10019589mg, EUTSA_v10026028mg, EUTSA_v10026121mg.
11) Feruloyl-CoA => Coniferyl aldehyde. Coniferyl aldehyde + CoA + NADP+ <=> Feruloyl-CoA + NADPH + H+ (R02193, EC 1.2.1.44). Catalysed by cinnamoyl-CoA reductase: EUTSA_v10008111mg, EUTSA_v10011653mg, EUTSA_v10014099mg, EUTSA_v10018849mg.
12) Coniferyl aldehyde => Coniferyl alcohol. Coniferyl alcohol + NADP+ <=> Coniferyl aldehyde + NADPH + H+ (R02593, EC 1.1.1.195). Catalysed by cinnamyl-alcohol dehydrogenase: EUTSA_v10000712mg, EUTSA_v10018769mg, EUTSA_v10020991mg, EUTSA_v10025540mg, EUTSA_v10025545mg, EUTSA_v10025561mg, EUTSA_v10025563mg; cinnamyl-alcohol dehydrogenase: EUTSA_v10007327mg, EUTSA_v10016496mg.
13) From the product of step 11: Coniferyl aldehyde => 5-Hydroxyconiferaldehyde. Coniferyl aldehyde + NADPH + H+ + Oxygen <=> 5-Hydroxyconiferaldehyde + NADP+ + H2O (R06572, EC 1.14.13.-). Catalysed by ferulate-5-hydroxylase: EUTSA_v10022643mg, EUTSA_v10024928mg, EUTSA_v10027317mg.
14) 5-Hydroxyconiferaldehyde => Sinapoyl aldehyde. 5-Hydroxyconiferaldehyde + S-Adenosyl-L-methionine <=> Sinapoyl aldehyde + S-Adenosyl-L-homocysteine (R06576, EC 2.1.1.68). Catalysed by caffeic acid 3-O-methyltransferase / acetylserotonin O-methyltransferase / flavone 3'-O-methyltransferase: EUTSA_v10013896mg, EUTSA_v10013897mg, EUTSA_v10013908mg, EUTSA_v10025520mg, EUTSA_v10025522mg, EUTSA_v10027501mg.
15) Sinapoyl aldehyde => Sinapyl alcohol. Sinapyl alcohol + NADP+ <=> Sinapoyl aldehyde + NADPH + H+ (R03918, EC 1.1.1.195). Catalysed by cinnamyl-alcohol dehydrogenase: EUTSA_v10000712mg, EUTSA_v10018769mg, EUTSA_v10020991mg, EUTSA_v10025540mg, EUTSA_v10025545mg, EUTSA_v10025561mg, EUTSA_v10025563mg; cinnamyl-alcohol dehydrogenase: EUTSA_v10007327mg, EUTSA_v10016496mg.

Further reactions:
- trans-Cinnamate => Cinnamoyl-CoA. ATP + trans-Cinnamate + CoA <=> AMP + Diphosphate + Cinnamoyl-CoA (R02255, EC 6.2.1.12). Catalysed by 4-coumarate--CoA ligase: EUTSA_v10000513mg, EUTSA_v10003983mg, EUTSA_v10011357mg, EUTSA_v10020403mg, EUTSA_v10020406mg, EUTSA_v10020439mg, EUTSA_v10022462mg, EUTSA_v10023400mg, EUTSA_v10024787mg, EUTSA_v10028562mg, EUTSA_v10028563mg.
- Cinnamoyl-CoA => Cinnamaldehyde. Cinnamaldehyde + CoA + NADP+ <=> Cinnamoyl-CoA + NADPH + H+ (R02506, EC 1.2.1.44). Catalysed by cinnamoyl-CoA reductase: EUTSA_v10008111mg, EUTSA_v10011653mg, EUTSA_v10014099mg, EUTSA_v10018849mg.
- Cinnamoyl-CoA => p-Coumaroyl-CoA. Cinnamoyl-CoA + [Reduced NADPH---hemoprotein reductase] + Oxygen <=> p-Coumaroyl-CoA + [Oxidized NADPH---hemoprotein reductase] + H2O (R08815, EC 1.14.14.91). Catalysed by trans-cinnamate 4-monooxygenase: EUTSA_v10016544mg, EUTSA_v10016545mg.
- p-Coumaroyl-CoA => p-Coumaroyl quinic acid. p-Coumaroyl-CoA + Quinate <=> CoA + p-Coumaroyl quinic acid (R07432, EC 2.3.1.133). Catalysed by shikimate O-hydroxycinnamoyltransferase: EUTSA_v10011497mg, EUTSA_v10013552mg, EUTSA_v10022690mg.
- p-Coumaroyl quinic acid => Chlorogenate. p-Coumaroyl quinic acid + [Reduced NADPH---hemoprotein reductase] + Oxygen <=> Chlorogenate + [Oxidized NADPH---hemoprotein reductase] + H2O (R04342, EC 1.14.14.96). Catalysed by 5-O-(4-coumaroyl)-D-quinate 3'-monooxygenase: EUTSA_v10016538mg.
- Chlorogenate => Caffeoyl-CoA. Caffeoyl-CoA + Quinate <=> CoA + Chlorogenate (R01945, EC 2.3.1.133). Catalysed by shikimate O-hydroxycinnamoyltransferase: EUTSA_v10011497mg, EUTSA_v10013552mg, EUTSA_v10022690mg.
- Caffeoyl-CoA => Caffeic aldehyde. Caffeic aldehyde + CoA + NADP+ <=> Caffeoyl-CoA + NADPH + H+ (R01941, EC 1.2.1.44). Catalysed by cinnamoyl-CoA reductase: EUTSA_v10008111mg, EUTSA_v10011653mg, EUTSA_v10014099mg, EUTSA_v10018849mg.
- Caffeic aldehyde => Caffeyl alcohol. Caffeic aldehyde + NADPH + H+ <=> Caffeyl alcohol + NADP+ (R06571, EC 1.1.1.195). Catalysed by cinnamyl-alcohol dehydrogenase: EUTSA_v10000712mg, EUTSA_v10018769mg, EUTSA_v10020991mg, EUTSA_v10025540mg, EUTSA_v10025545mg, EUTSA_v10025561mg, EUTSA_v10025563mg.
- Caffeyl alcohol => Coniferyl alcohol. Caffeyl alcohol + S-Adenosyl-L-methionine <=> Coniferyl alcohol + S-Adenosyl-L-homocysteine (R06575, EC 2.1.1.68). Catalysed by caffeic acid 3-O-methyltransferase / acetylserotonin O-methyltransferase / flavone 3'-O-methyltransferase: EUTSA_v10013896mg, EUTSA_v10013897mg, EUTSA_v10013908mg, EUTSA_v10025520mg, EUTSA_v10025522mg, EUTSA_v10027501mg.
- Coniferyl alcohol => Coniferin. UDP-glucose + Coniferyl alcohol <=> UDP + Coniferin (R02594, EC 2.4.1.111). Catalysed by coniferyl-alcohol glucosyltransferase: EUTSA_v10005518mg, EUTSA_v10010324mg, EUTSA_v10010327mg, EUTSA_v10022671mg.
- Coniferyl alcohol <=> Guaiacyl lignin (R02596, EC 1.11.1.7). Catalysed by peroxidase: EUTSA_v10000239mg, EUTSA_v10000286mg, EUTSA_v10000442mg, EUTSA_v10000495mg, EUTSA_v10000958mg, EUTSA_v10001541mg, EUTSA_v10004528mg, EUTSA_v10004548mg, EUTSA_v10004557mg, EUTSA_v10004567mg, EUTSA_v10004576mg, EUTSA_v10004581mg, EUTSA_v10004596mg, EUTSA_v10008077mg, EUTSA_v10008157mg, EUTSA_v10008189mg, EUTSA_v10008202mg, EUTSA_v10008244mg, EUTSA_v10009658mg, EUTSA_v10010494mg, EUTSA_v10010538mg, EUTSA_v10011077mg, EUTSA_v10011616mg, EUTSA_v10011619mg, EUTSA_v10013916mg, EUTSA_v10014029mg, EUTSA_v10014070mg, EUTSA_v10014080mg, EUTSA_v10014083mg, EUTSA_v10014085mg, EUTSA_v10014097mg, EUTSA_v10014105mg, EUTSA_v10014117mg, EUTSA_v10014171mg, EUTSA_v10015253mg, EUTSA_v10016025mg, EUTSA_v10016858mg, EUTSA_v10016868mg, EUTSA_v10016874mg, EUTSA_v10016900mg, EUTSA_v10016921mg, EUTSA_v10016924mg, EUTSA_v10018830mg, EUTSA_v10019514mg, EUTSA_v10019729mg, EUTSA_v10021081mg, EUTSA_v10021123mg, EUTSA_v10021152mg, EUTSA_v10021155mg, EUTSA_v10022759mg, EUTSA_v10022774mg, EUTSA_v10023814mg, EUTSA_v10025534mg, EUTSA_v10025604mg, EUTSA_v10025607mg, EUTSA_v10025673mg, EUTSA_v10025680mg, EUTSA_v10025683mg, EUTSA_v10025685mg, EUTSA_v10025695mg, EUTSA_v10025699mg, EUTSA_v10025702mg, EUTSA_v10025717mg, EUTSA_v10025781mg, EUTSA_v10026803mg, EUTSA_v10027558mg, EUTSA_v10027848mg, EUTSA_v10028329mg, EUTSA_v10028769mg, EUTSA_v10028797mg; peroxiredoxin 6: EUTSA_v10012121mg.
- Coniferyl alcohol => 5-Hydroxyconiferyl alcohol. Coniferyl alcohol + NADPH + H+ + Oxygen <=> 5-Hydroxyconiferyl alcohol + NADP+ + H2O (R06573, EC 1.14.13.-). Catalysed by ferulate-5-hydroxylase: EUTSA_v10022643mg, EUTSA_v10024928mg, EUTSA_v10027317mg.
- 5-Hydroxyconiferyl alcohol => Sinapyl alcohol. 5-Hydroxyconiferyl alcohol + S-Adenosyl-L-methionine <=> Sinapyl alcohol + S-Adenosyl-L-homocysteine (R06577, EC 2.1.1.68). Catalysed by caffeic acid 3-O-methyltransferase / acetylserotonin O-methyltransferase / flavone 3'-O-methyltransferase: EUTSA_v10013896mg, EUTSA_v10013897mg, EUTSA_v10013908mg, EUTSA_v10025520mg, EUTSA_v10025522mg, EUTSA_v10027501mg.
- Sinapyl alcohol => Syringin. UDP-glucose + Sinapyl alcohol <=> UDP + Syringin (R03605, EC 2.4.1.111). Catalysed by coniferyl-alcohol glucosyltransferase: EUTSA_v10005518mg, EUTSA_v10010324mg, EUTSA_v10010327mg, EUTSA_v10022671mg.
- Sinapyl alcohol <=> Syringyl lignin (R03919, EC 1.11.1.7). Catalysed by peroxidase: EUTSA_v10000239mg, EUTSA_v10000286mg, EUTSA_v10000442mg, EUTSA_v10000495mg, EUTSA_v10000958mg, EUTSA_v10001541mg, EUTSA_v10004528mg, EUTSA_v10004548mg, EUTSA_v10004557mg, EUTSA_v10004567mg, EUTSA_v10004576mg, EUTSA_v10004581mg, EUTSA_v10004596mg, EUTSA_v10008077mg, EUTSA_v10008157mg, EUTSA_v10008189mg, EUTSA_v10008202mg, EUTSA_v10008244mg, EUTSA_v10009658mg, EUTSA_v10010494mg, EUTSA_v10010538mg, EUTSA_v10011077mg, EUTSA_v10011616mg, EUTSA_v10011619mg, EUTSA_v10013916mg, EUTSA_v10014029mg, EUTSA_v10014070mg, EUTSA_v10014080mg, EUTSA_v10014083mg, EUTSA_v10014085mg, EUTSA_v10014097mg, EUTSA_v10014105mg, EUTSA_v10014117mg, EUTSA_v10014171mg, EUTSA_v10015253mg, EUTSA_v10016025mg, EUTSA_v10016858mg, EUTSA_v10016868mg, EUTSA_v10016874mg, EUTSA_v10016900mg, EUTSA_v10016921mg, EUTSA_v10016924mg, EUTSA_v10018830mg, EUTSA_v10019514mg, EUTSA_v10019729mg, EUTSA_v10021081mg, EUTSA_v10021123mg, EUTSA_v10021152mg, EUTSA_v10021155mg, EUTSA_v10022759mg, EUTSA_v10022774mg, EUTSA_v10023814mg, EUTSA_v10025534mg, EUTSA_v10025604mg, EUTSA_v10025607mg, EUTSA_v10025673mg, EUTSA_v10025680mg, EUTSA_v10025683mg, EUTSA_v10025685mg, EUTSA_v10025695mg, EUTSA_v10025699mg, EUTSA_v10025702mg, EUTSA_v10025717mg, EUTSA_v10025781mg, EUTSA_v10026803mg, EUTSA_v10027558mg, EUTSA_v10027848mg, EUTSA_v10028329mg, EUTSA_v10028769mg, EUTSA_v10028797mg; peroxiredoxin 6: EUTSA_v10012121mg.
- 5-Hydroxyconiferyl alcohol <=> 5-Hydroxy-guaiacyl lignin (R07443, EC 1.11.1.7). Catalysed by peroxidase: EUTSA_v10000239mg, EUTSA_v10000286mg, EUTSA_v10000442mg, EUTSA_v10000495mg, EUTSA_v10000958mg, EUTSA_v10001541mg, EUTSA_v10004528mg, EUTSA_v10004548mg, EUTSA_v10004557mg, EUTSA_v10004567mg, EUTSA_v10004576mg, EUTSA_v10004581mg, EUTSA_v10004596mg, EUTSA_v10008077mg, EUTSA_v10008157mg, EUTSA_v10008189mg, EUTSA_v10008202mg, EUTSA_v10008244mg, EUTSA_v10009658mg, EUTSA_v10010494mg, EUTSA_v10010538mg, EUTSA_v10011077mg, EUTSA_v10011616mg, EUTSA_v10011619mg, EUTSA_v10013916mg, EUTSA_v10014029mg, EUTSA_v10014070mg, EUTSA_v10014080mg, EUTSA_v10014083mg, EUTSA_v10014085mg, EUTSA_v10014097mg, EUTSA_v10014105mg, EUTSA_v10014117mg, EUTSA_v10014171mg, EUTSA_v10015253mg, EUTSA_v10016025mg, EUTSA_v10016858mg, EUTSA_v10016868mg, EUTSA_v10016874mg, EUTSA_v10016900mg, EUTSA_v10016921mg, EUTSA_v10016924mg, EUTSA_v10018830mg, EUTSA_v10019514mg, EUTSA_v10019729mg, EUTSA_v10021081mg, EUTSA_v10021123mg, EUTSA_v10021152mg, EUTSA_v10021155mg, EUTSA_v10022759mg, EUTSA_v10022774mg, EUTSA_v10023814mg, EUTSA_v10025534mg, EUTSA_v10025604mg, EUTSA_v10025607mg, EUTSA_v10025673mg, EUTSA_v10025680mg, EUTSA_v10025683mg, EUTSA_v10025685mg, EUTSA_v10025695mg, EUTSA_v10025699mg, EUTSA_v10025702mg, EUTSA_v10025717mg, EUTSA_v10025781mg, EUTSA_v10026803mg, EUTSA_v10027558mg, EUTSA_v10027848mg, EUTSA_v10028329mg, EUTSA_v10028769mg, EUTSA_v10028797mg; peroxiredoxin 6: EUTSA_v10012121mg.
- Caffeic aldehyde => Coniferyl aldehyde. Caffeic aldehyde + S-Adenosyl-L-methionine <=> Coniferyl aldehyde + S-Adenosyl-L-homocysteine (R06574, EC 2.1.1.68). Catalysed by caffeic acid 3-O-methyltransferase / acetylserotonin O-methyltransferase / flavone 3'-O-methyltransferase: EUTSA_v10013896mg, EUTSA_v10013897mg, EUTSA_v10013908mg, EUTSA_v10025520mg, EUTSA_v10025522mg, EUTSA_v10027501mg.
- Coniferyl aldehyde => Ferulate. Coniferyl aldehyde + H2O + NAD+ <=> Ferulate + NADH + H+ (R05700, EC 1.2.1.68). Catalysed by coniferyl-aldehyde dehydrogenase: EUTSA_v10002492mg.
- Ferulate => Feruloyl-CoA. ATP + Ferulate + CoA <=> AMP + Diphosphate + Feruloyl-CoA (R02194, EC 6.2.1.12). Catalysed by 4-coumarate--CoA ligase: EUTSA_v10000513mg, EUTSA_v10003983mg, EUTSA_v10011357mg, EUTSA_v10020403mg, EUTSA_v10020406mg, EUTSA_v10020439mg, EUTSA_v10022462mg, EUTSA_v10023400mg, EUTSA_v10024787mg, EUTSA_v10028562mg, EUTSA_v10028563mg.
- 5-Hydroxyferuloyl-CoA => 5-Hydroxyconiferaldehyde. 5-Hydroxyferuloyl-CoA + NADPH + H+ <=> 5-Hydroxyconiferaldehyde + CoA + NADP+ (R06569, EC 1.2.1.44). Catalysed by cinnamoyl-CoA reductase: EUTSA_v10008111mg, EUTSA_v10011653mg, EUTSA_v10014099mg, EUTSA_v10018849mg.
- 5-Hydroxyconiferaldehyde => 5-Hydroxyconiferyl alcohol. 5-Hydroxyconiferaldehyde + NADPH + H+ <=> 5-Hydroxyconiferyl alcohol + NADP+ (R06570, EC 1.1.1.195). Catalysed by cinnamyl-alcohol dehydrogenase: EUTSA_v10000712mg, EUTSA_v10018769mg, EUTSA_v10020991mg, EUTSA_v10025540mg, EUTSA_v10025545mg, EUTSA_v10025561mg, EUTSA_v10025563mg; cinnamyl-alcohol dehydrogenase: EUTSA_v10007327mg, EUTSA_v10016496mg.
- 5-Hydroxyferuloyl-CoA => Sinapoyl-CoA. 5-Hydroxyferuloyl-CoA + S-Adenosyl-L-methionine <=> Sinapoyl-CoA + S-Adenosyl-L-homocysteine (R06578, EC 2.1.1.104). Catalysed by caffeoyl-CoA O-methyltransferase: EUTSA_v10008647mg, EUTSA_v10019589mg, EUTSA_v10026028mg, EUTSA_v10026121mg.
- Sinapoyl-CoA => Sinapoyl aldehyde. Sinapoyl aldehyde + CoA + NADP+ <=> Sinapoyl-CoA + NADPH + H+ (R02220, EC 1.2.1.44). Catalysed by cinnamoyl-CoA reductase: EUTSA_v10008111mg, EUTSA_v10011653mg, EUTSA_v10014099mg, EUTSA_v10018849mg.
- Sinapoyl aldehyde => Sinapate. Sinapoyl aldehyde + NAD+ + H2O <=> Sinapate + NADH + H+ (R07441, EC 1.2.1.68). Catalysed by coniferyl-aldehyde dehydrogenase: EUTSA_v10002492mg.
- Sinapate => Sinapoyl-CoA. ATP + Sinapate + CoA <=> AMP + Diphosphate + Sinapoyl-CoA (R02221, EC 6.2.1.12). Catalysed by 4-coumarate--CoA ligase: EUTSA_v10000513mg, EUTSA_v10003983mg, EUTSA_v10011357mg, EUTSA_v10020403mg, EUTSA_v10020406mg, EUTSA_v10020439mg, EUTSA_v10022462mg, EUTSA_v10023400mg, EUTSA_v10024787mg, EUTSA_v10028562mg, EUTSA_v10028563mg.
- Sinapate => 1-O-Sinapoyl-beta-D-glucose. UDP-glucose + Sinapate <=> UDP + 1-O-Sinapoyl-beta-D-glucose (R02380, EC 2.4.1.120). Catalysed by sinapate 1-glucosyltransferase: EUTSA_v10020520mg, EUTSA_v10024946mg, EUTSA_v10025056mg.
- 1-O-Sinapoyl-beta-D-glucose => Sinapine. D-Glucose + Sinapine <=> 1-O-Sinapoyl-beta-D-glucose + Choline (R03075, EC 2.3.1.91). Catalysed by serine carboxypeptidase-like 19: EUTSA_v10002783mg, EUTSA_v10015495mg, EUTSA_v10015958mg, EUTSA_v10016050mg.
- Sinapoyl aldehyde => Sinapate. Sinapoyl aldehyde + NADP+ + H2O <=> Sinapate + NADPH + H+ (R07442, EC 1.2.1.68). Catalysed by coniferyl-aldehyde dehydrogenase: EUTSA_v10002492mg.
- Ferulate => 5-Hydroxyferulic acid. Ferulate + NADPH + H+ + Oxygen <=> 5-Hydroxyferulic acid + NADP+ + H2O (R07440, EC 1.14.13.-). Catalysed by ferulate-5-hydroxylase: EUTSA_v10022643mg, EUTSA_v10024928mg, EUTSA_v10027317mg.
- 5-Hydroxyferulic acid => Sinapate. S-Adenosyl-L-methionine + 5-Hydroxyferulic acid <=> S-Adenosyl-L-homocysteine + Sinapate (R02379, EC 2.1.1.68). Catalysed by caffeic acid 3-O-methyltransferase / acetylserotonin O-methyltransferase / flavone 3'-O-methyltransferase: EUTSA_v10013896mg, EUTSA_v10013897mg, EUTSA_v10013908mg, EUTSA_v10025520mg, EUTSA_v10025522mg, EUTSA_v10027501mg.
- 5-Hydroxyferulic acid => 5-Hydroxyferuloyl-CoA. 5-Hydroxyferulic acid + CoA + ATP <=> 5-Hydroxyferuloyl-CoA + AMP + Diphosphate (R06583, EC 6.2.1.12). Catalysed by 4-coumarate--CoA ligase: EUTSA_v10000513mg, EUTSA_v10003983mg, EUTSA_v10011357mg, EUTSA_v10020403mg, EUTSA_v10020406mg, EUTSA_v10020439mg, EUTSA_v10022462mg, EUTSA_v10023400mg, EUTSA_v10024787mg, EUTSA_v10028562mg, EUTSA_v10028563mg.
- Coniferyl aldehyde => Ferulate. Coniferyl aldehyde + H2O + NADP+ <=> Ferulate + NADPH + H+ (R05701, EC 1.2.1.68). Catalysed by coniferyl-aldehyde dehydrogenase: EUTSA_v10002492mg.
- N1,N5,N10-Tricoumaroyl spermidine <=> N1,N5,N10-Tricaffeoyl spermidine (R08984, EC 1.14.13.-). Catalysed by cytochrome P450 family 98 subfamily A8: EUTSA_v10019844mg.
- N1,N5,N10-Triferuloyl spermidine <=> N1,N5,N10-Tri(hydroxyferuloyl) spermidine (R08986, EC 1.14.13.-). Catalysed by cytochrome P450 family 98 subfamily A8: EUTSA_v10019844mg.
- N1,N5,N10-Tri(hydroxyferuloyl) spermidine => N1,N5-Di(hydroxyferuloyl)-N10-sinapoyl spermidine. N1,N5,N10-Tri(hydroxyferuloyl) spermidine + S-Adenosyl-L-methionine <=> N1,N5-Di(hydroxyferuloyl)-N10-sinapoyl spermidine + S-Adenosyl-L-homocysteine (R08987, EC 2.1.1.-). Catalysed by putative caffeoyl-CoA 3-O-methyltransferase: EUTSA_v10019081mg.
- Caffeate => Caffeoyl-CoA. ATP + Caffeate + CoA <=> AMP + Diphosphate + Caffeoyl-CoA (R01943, EC 6.2.1.12). Catalysed by 4-coumarate--CoA ligase: EUTSA_v10000513mg, EUTSA_v10003983mg, EUTSA_v10011357mg, EUTSA_v10020403mg, EUTSA_v10020406mg, EUTSA_v10020439mg, EUTSA_v10022462mg, EUTSA_v10023400mg, EUTSA_v10024787mg, EUTSA_v10028562mg, EUTSA_v10028563mg.
- Caffeate => Ferulate. S-Adenosyl-L-methionine + Caffeate <=> S-Adenosyl-L-homocysteine + Ferulate (R03366, EC 2.1.1.68). Catalysed by caffeic acid 3-O-methyltransferase / acetylserotonin O-methyltransferase / flavone 3'-O-methyltransferase: EUTSA_v10013896mg, EUTSA_v10013897mg, EUTSA_v10013908mg, EUTSA_v10025520mg, EUTSA_v10025522mg, EUTSA_v10027501mg.
- 4-Coumaryl alcohol => 4-Hydroxycinnamyl alcohol 4-D-glucoside. UDP-glucose + 4-Coumaryl alcohol <=> UDP + 4-Hydroxycinnamyl alcohol 4-D-glucoside (R04005, EC 2.4.1.111). Catalysed by coniferyl-alcohol glucosyltransferase: EUTSA_v10005518mg, EUTSA_v10010324mg, EUTSA_v10010327mg, EUTSA_v10022671mg.
- 4-Coumaryl alcohol <=> p-Hydroxyphenyl lignin (R04007, EC 1.11.1.7). Catalysed by peroxidase: EUTSA_v10000239mg, EUTSA_v10000286mg, EUTSA_v10000442mg, EUTSA_v10000495mg, EUTSA_v10000958mg, EUTSA_v10001541mg, EUTSA_v10004528mg, EUTSA_v10004548mg, EUTSA_v10004557mg, EUTSA_v10004567mg, EUTSA_v10004576mg, EUTSA_v10004581mg, EUTSA_v10004596mg, EUTSA_v10008077mg, EUTSA_v10008157mg, EUTSA_v10008189mg, EUTSA_v10008202mg, EUTSA_v10008244mg, EUTSA_v10009658mg, EUTSA_v10010494mg, EUTSA_v10010538mg, EUTSA_v10011077mg, EUTSA_v10011616mg, EUTSA_v10011619mg, EUTSA_v10013916mg, EUTSA_v10014029mg, EUTSA_v10014070mg, EUTSA_v10014080mg, EUTSA_v10014083mg, EUTSA_v10014085mg, EUTSA_v10014097mg, EUTSA_v10014105mg, EUTSA_v10014117mg, EUTSA_v10014171mg, EUTSA_v10015253mg, EUTSA_v10016025mg, EUTSA_v10016858mg, EUTSA_v10016868mg, EUTSA_v10016874mg, EUTSA_v10016900mg, EUTSA_v10016921mg, EUTSA_v10016924mg, EUTSA_v10018830mg, EUTSA_v10019514mg, EUTSA_v10019729mg, EUTSA_v10021081mg, EUTSA_v10021123mg, EUTSA_v10021152mg, EUTSA_v10021155mg, EUTSA_v10022759mg, EUTSA_v10022774mg, EUTSA_v10023814mg, EUTSA_v10025534mg, EUTSA_v10025604mg, EUTSA_v10025607mg, EUTSA_v10025673mg, EUTSA_v10025680mg, EUTSA_v10025683mg, EUTSA_v10025685mg, EUTSA_v10025695mg, EUTSA_v10025699mg, EUTSA_v10025702mg, EUTSA_v10025717mg, EUTSA_v10025781mg, EUTSA_v10026803mg, EUTSA_v10027558mg, EUTSA_v10027848mg, EUTSA_v10028329mg, EUTSA_v10028769mg, EUTSA_v10028797mg; peroxiredoxin 6: EUTSA_v10012121mg.
- 5-O-Caffeoylshikimic acid => Caffeate. 5-O-Caffeoylshikimic acid + H2O <=> Caffeate + Shikimate (R10701, EC 3.1.1.-). Catalysed by caffeoylshikimate esterase: EUTSA_v10001520mg, EUTSA_v10006073mg, EUTSA_v10010979mg, EUTSA_v10011645mg, EUTSA_v10013709mg, EUTSA_v10016835mg, EUTSA_v10018704mg.

Compounds on the reference map, across all species:
L-Phenylalanine; L-Tyrosine; p-Coumaroyl-CoA; Spermidine; Caffeoyl-CoA; Feruloyl-CoA; Sinapoyl-CoA; trans-Cinnamate; Sinapate; Cinnamoyl-CoA; Coniferyl alcohol; Coniferin; 4-Coumarate; Chlorogenate; Cinnamaldehyde; Sinapine; 1-O-Sinapoyl-beta-D-glucose; Caffeate; Ferulate; Syringin; Sinapyl alcohol; 4-Coumaryl alcohol; Coniferyl aldehyde; Sinapoyl malate; 4-Coumaroylshikimate; 3-(2-Carboxyethenyl)-cis,cis-muconate; 4-Hydroxycinnamyl aldehyde; Sinapoyl aldehyde; 5-Hydroxyferulic acid; 4-Hydroxystyrene; 4-Hydroxycinnamyl alcohol 4-D-glucoside; 4-Vinylcatechol; Anethole; 5-O-Caffeoylshikimic acid; Estragole; Eugenol; Methyleugenol; Isoeugenol; Methylisoeugenol; Caffeic aldehyde; 5-Hydroxyferuloyl-CoA; 5-Hydroxyconiferaldehyde; 5-Hydroxyconiferyl alcohol; Caffeyl alcohol; p-Coumaroyl quinic acid; p-Hydroxyphenyl lignin; Guaiacyl lignin; Syringyl lignin; 5-Hydroxy-guaiacyl lignin; Chavicol; N1,N5,N10-Tricoumaroyl spermidine; N1,N5,N10-Tricaffeoyl spermidine; N1,N5,N10-Triferuloyl spermidine; N1,N5,N10-Tri(hydroxyferuloyl) spermidine; N1,N5-Di(hydroxyferuloyl)-N10-sinapoyl spermidine; Coniferyl acetate; Isochavicol; Coumaryl acetate

Modules complete in this genome:
- Flavanone biosynthesis, phenylalanine => naringenin (M00137)
- Monolignol biosynthesis, phenylalanine/tyrosine => monolignol (M00039)

Related pathways:
- Ubiquinone and other terpenoid-quinone biosynthesis; Phenylalanine, tyrosine and tryptophan biosynthesis; Flavonoid biosynthesis; Stilbenoid, diarylheptanoid and gingerol biosynthesis
